Organism: Rodentibacter myodis. Proteins placed by automatic annotation (unreviewed entries).

Sub-pathway: 2-hydroxy-3-oxobutyl phosphate from D-ribulose 5-phosphate
Step 1 of 1: 3,4-dihydroxy-2-butanone-4-phosphate synthase (EC 4.1.99.12). Genes: ribB (BKL49_08895, A0A1V3JLD5)
  D-ribulose 5-phosphate = (2S)-2-hydroxy-3-oxobutyl phosphate + formate + H(+) [RHEA:18457]

Sub-pathway: 5-amino-6-(D-ribitylamino)uracil from GTP
Step 1 of 4: GTP cyclohydrolase II (EC 3.5.4.25). Genes: ribA (BKL49_10090, A0A1V3JJJ2)
  GTP + 4 H2O = 2,5-diamino-6-hydroxy-4-(5-phosphoribosylamino)-pyrimidine + formate + 2 phosphate + 3 H(+) [RHEA:23704]
Step 2 of 4: diaminohydroxyphosphoribosylaminopyrimidine deaminase (EC 3.5.4.26); 5-amino-6-(5-phosphoribosylamino)uracil reductase (EC 1.1.1.193). Genes: BKL49_07540 (A0A1V3JNH3)
  2,5-diamino-6-hydroxy-4-(5-phosphoribosylamino)-pyrimidine + H2O + H(+) = 5-amino-6-(5-phospho-D-ribosylamino)uracil + NH4(+) [RHEA:21868]
  5-amino-6-(5-phospho-D-ribitylamino)uracil + NADP(+) = 5-amino-6-(5-phospho-D-ribosylamino)uracil + NADPH + H(+) [RHEA:17845]

Sub-pathway: riboflavin from 2-hydroxy-3-oxobutyl phosphate and 5-amino-6-(D-ribitylamino)uracil
Step 1 of 2: 6,7-dimethyl-8-ribityllumazine synthase (EC 2.5.1.78). Genes: ribH (BKL49_04700, A0A1V3JST6)
  (2S)-2-hydroxy-3-oxobutyl phosphate + 5-amino-6-(D-ribitylamino)uracil = 6,7-dimethyl-8-(1-D-ribityl)lumazine + phosphate + 2 H2O + H(+) [RHEA:26152]

Pathway: riboflavin biosynthesis (cofactor biosynthesis) in Rodentibacter myodis.
